AGORA2 Rubrobacter radiotolerans DSM 5868: Unassigned
Organism: Rubrobacter radiotolerans DSM 5868
3 reactions and 3 genes.

1. Propanoate:CoA ligase (AMP-forming) irreversible
   ATP + proton + Propionate -> Propinol adenylate + Diphosphate  (cytosol)
   Genes: B9A07_RS05780

2. Propinol Adenylate:Coa Ligase (AMP-Forming) Ec:6.2.1.17 Ec:6.2.1.1
   Propinol adenylate + Coenzyme A <-> AMP + proton + Propanoyl-CoA  (cytosol)
   Genes: B9A07_RS05780
   MetaNetX MNXR5630

3. ATP:(R)-Glycerate 3-Phosphotransferase Ec:2.7.1.31
   ATP + D-glycerate -> 3-Phospho-D-glycerate + ADP + proton  (cytosol)
   Genes: B9A07_RS13510 or B9A07_RS15515
   MetaNetX MNXR2756

Genes: B9A07_RS05780, B9A07_RS13510, B9A07_RS15515